# ATP-dependent chromatin remodeling - Oreochromis niloticus (Nile tilapia)
KEGG pathway onl03082
Organism: Oreochromis niloticus (Nile tilapia) (Eukaryotes > Animals > Fishes > other Teleostei)
Derived from the reference map by orthology, which does not show that the pathway is active here.
Class: Genetic Information Processing > Chromosome

[Genes]
  pole3 (100698369): DNA polymerase epsilon subunit 3 [K02326; EC 2.7.7.7]
  ruvbl1 (100697768): ruvB-like 1 [K04499; EC 5.6.2.4]
  uchl5 (100706312): ubiquitin carboxyl-terminal hydrolase isozyme L5 [K05610; EC 3.4.19.12]
  100534412: actin, cytoplasmic 2 [K05692]
  actb2 (100534414): actin, cytoplasmic 1 [K05692]
  100694183: actin, cytoplasmic 1 [K05692]
  100694447: actin, cytoplasmic 2-like isoform X1 [K05692]
  100704245: actin, cytoplasmic 1 [K05692]
  hdac1 (100691799): probable histone deacetylase 1-B [K06067; EC 3.5.1.98]
  hdac2 (100697280): histone deacetylase 2 isoform X1 [K06067; EC 3.5.1.98]
  100711924: probable histone deacetylase 1-B isoform X1 [K06067; EC 3.5.1.98]
  trrap (100706978): transformation/transcription domain-associated protein [K08874]
  yy1b (100706360): transcriptional repressor protein YY1 isoform X1 [K09201]
  100711479: histone-binding protein RBBP4 [K10752]
  100689808: histone H2A-like [K11251]
  100691926: histone H2A [K11251]
  100693492: histone H2A [K11251]
  h2ax (100693699): histone H2AX [K11251]
  100694115: histone H2A.Z isoform X2 [K11251]
  100697558: histone H2A, sperm-like [K11251]
  macroh2a1 (100699679): core histone macro-H2A.1 isoform X1 [K11251]
  100700964: histone H2A [K11251]
  100701240: histone H2A [K11251]
  h2ax1 (100701651): histone H2A [K11251]
  macroh2a2 (100702930): core histone macro-H2A.2 [K11251]
  100704896: late histone H2A.2.2 [K11251]
  h2az2a (100706645): histone H2A.V [K11251]
  109194162: histone H2A [K11251]
  109194571: histone H2A [K11251]
  109198960: histone H2A [K11251]
  109198961: histone H2A [K11251]
  109198962: histone H2A [K11251]
  109198963: histone H2A [K11251]
  109198964: histone H2A [K11251]
  109203640: histone H2A [K11251]
  kat5 (100696624): histone acetyltransferase KAT5 isoform X1 [K11304; EC 2.3.1.48]
  ing3 (100708716): inhibitor of growth protein 3 [K11319]
  ep400 (100699566): E1A-binding protein p400 [K11320; EC 5.6.2.-]
  100694393: enhancer of polycomb homolog 1 isoform X1 [K11322]
  dmap1 (100706262): DNA methyltransferase 1-associated protein 1 [K11324]
  ruvbl2 (100708215): ruvB-like 2 [K11338; EC 5.6.2.3]
  100691845: mortality factor 4-like protein 1 [K11339]
  morf4l1 (100696249): mortality factor 4-like protein 1 isoform X1 [K11339]
  actl6a (100698821): actin-like protein 6A [K11340]
  yeats4 (100712100): YEATS domain-containing protein 4 [K11341]
  mrgbp (100698580): MRG-binding protein [K11343]
  meaf6 (100711475): chromatin modification-related protein EAF6 [K11344]
  mbd2 (100708236): methyl-CpG-binding domain protein 2 [K11590]
  chd3 (100698867): chromodomain-helicase-DNA-binding protein 3 [K11642; EC 5.6.2.-]
  chd4a (100705962): chromodomain-helicase-DNA-binding protein 4 [K11643; EC 5.6.2.-]
  chd4b (100707295): chromodomain-helicase-DNA-binding protein 4 [K11643; EC 5.6.2.-]
  smarca2 (100699288): probable global transcription activator SNF2L2 [K11647; EC 5.6.2.-]
  smarca4a (100708694): transcription activator BRG1 isoform X1 [K11647; EC 5.6.2.-]
  smarcb1a (100696262): SWI/SNF-related matrix-associated actin-dependent regulator of chromatin subfamily B member 1 [K11648]
  100704669: SWI/SNF-related matrix-associated actin-dependent regulator of chromatin subfamily B member 1 [K11648]
  smarcc1b (100693961): SWI/SNF-related matrix-associated actin-dependent regulator of chromatin subfamily C [K11649]
  smarcc2 (100703145): SWI/SNF-related matrix-associated actin-dependent regulator of chromatin subfamily C [K11649]
  smarcc1a (100703278): SWI/SNF-related matrix-associated actin-dependent regulator of chromatin subfamily C [K11649]
  smarcd2 (100690905): SWI/SNF-related matrix-associated actin-dependent regulator of chromatin subfamily D [K11650]
  smarcd3b (100691240): SWI/SNF-related matrix-associated actin-dependent regulator of chromatin subfamily D [K11650]
  smarcd1 (100711689): SWI/SNF-related matrix-associated actin-dependent regulator of chromatin subfamily D [K11650]
  smarce1 (100689873): SWI/SNF-related matrix-associated actin-dependent regulator of chromatin subfamily E member 1 [K11651]
  100691722: SWI/SNF-related matrix-associated actin-dependent regulator of chromatin subfamily E member 1 [K11651]
  arid1aa (100696470): AT-rich interactive domain-containing protein 1A isoform X2 [K11653]
  102077873: LOW QUALITY PROTEIN: AT-rich interactive domain-containing protein 1B [K11653]
  smarca5 (100710591): SWI/SNF-related matrix-associated actin-dependent regulator of chromatin subfamily A member 5 [K11654; EC 5.6.2.-]
  baz1a (100697302): bromodomain adjacent to zinc finger domain protein 1A [K11655]
  chrac1 (100706009): chromatin accessibility complex protein 1 [K11656]
  baz1b (100702342): bromodomain adjacent to zinc finger domain protein 1B [K11658]
  mta3 (100696254): metastasis-associated protein MTA [K11660]
  mta2 (100700604): metastasis-associated protein MTA [K11660]
  mta1 (100702169): metastasis-associated protein MTA [K11660]
  srcap (100699486): helicase SRCAP/SWR1 [K11661; EC 5.6.2.-]
  actr6 (100710894): actin-related protein 6 [K11662]
  znhit1 (100697239): zinc finger HIT domain-containing protein 1 [K11663]
  vps72a (100691178): vacuolar protein sorting-associated protein 72 [K11664]
  ino80 (100693857): chromatin-remodeling ATPase INO80 [K11665; EC 5.6.2.-]
  ino80b (100709072): INO80 complex subunit B [K11666]
  ino80c (100693272): INO80 complex subunit C [K11667]
  ino80da (100691996): INO80 complex subunit D [K11668]
  ino80e (100693629): INO80 complex subunit E [K11669]
  tfpt (100709994): TCF3 fusion partner [K11670]
  nfrkb (100707991): nuclear factor related to kappa-B-binding protein [K11671]
  actr5 (100691626): actin-related protein 5 [K11672]
  actr8 (100710045): actin-related protein 8 [K11673]
  mcrs1 (100706364): microspherule protein 1 [K11674]
  brd7 (100689974): bromodomain-containing protein 7 [K11723]
  bptf (100699075): nucleosome-remodeling factor subunit BPTF [K11728]
  100692601: protein polybromo-1 [K11757]
  arid2 (100699605): AT-rich interactive domain-containing protein 2 [K11765]
  baz2a (100705117): bromodomain adjacent to zinc finger domain protein 2A [K15224]
  ss18 (100703494): protein SSXT [K15623]
  ss18l1 (100708315): protein SSXT [K15623]
  brd9 (100695868): bromodomain-containing protein 9 [K22184]
  phf10 (100697365): BRG1-associated factor 45A [K22197]
  phf6 (100702129): PHD finger protein 6 [K23310]
  phf11 (102082803): PHD finger protein 6 [K23310]
  lg10h17orf49 (100691492): chromatin complexes subunit BAP18 [K23406]
  100698445: chromatin complexes subunit BAP18 [K23406]
  bcl7a (100689875): B-cell CLL/lymphoma 7 protein [K25605]
  bcl7bb (100694931): B-cell CLL/lymphoma 7 protein [K25605]
  bicra (102075543): BRD4-interacting chromatin-remodeling complex-associated protein [K25612]
  cecr2 (100691541): cat eye syndrome critical region protein 2 [K25830]
  baz2bb (100704882): bromodomain adjacent to zinc finger domain protein 2B [K26167]
  baz2ba (102079875): bromodomain adjacent to zinc finger domain protein 2B [K26167]
  cdk2ap1 (100698170): cyclin-dependent kinase 2-associated protein 1 [K26454]
